RNA processing > RNA 3'-end processing > mRNA polyadenylation > Cleavage Stimulatory Factor (CstF) complex
Pisum sativum, MapMan bin assignment (PLAZA 5.0)

Identifier: 16.3.1.3
Parent bin: RNA processing > RNA 3'-end processing > mRNA polyadenylation
Child terms with annotated genes: RNA processing > RNA 3'-end processing > mRNA polyadenylation > Cleavage Stimulatory Factor (CstF) complex > component CstF77/Rna14 (2); RNA processing > RNA 3'-end processing > mRNA polyadenylation > Cleavage Stimulatory Factor (CstF) complex > component CstF64/Rna15 (1); RNA processing > RNA 3'-end processing > mRNA polyadenylation > Cleavage Stimulatory Factor (CstF) complex > component CstF50 (1); RNA processing > RNA 3'-end processing > mRNA polyadenylation > Cleavage Stimulatory Factor (CstF) complex > component ESP1 (1)

RNA processing > RNA 3'-end processing > mRNA polyadenylation > Cleavage Stimulatory Factor (CstF) complex > component CstF77/Rna14 (2):
- Psat1g085480
- Psat2g043000

RNA processing > RNA 3'-end processing > mRNA polyadenylation > Cleavage Stimulatory Factor (CstF) complex > component CstF64/Rna15 (1):
Psat6g189240

RNA processing > RNA 3'-end processing > mRNA polyadenylation > Cleavage Stimulatory Factor (CstF) complex > component CstF50 (1):
- Psat1g128360

RNA processing > RNA 3'-end processing > mRNA polyadenylation > Cleavage Stimulatory Factor (CstF) complex > component ESP1 (1):
Psat7g010600
